Organism: Tarenaya hassleriana
Source: MapMan bin assignment (PLAZA 5.0)

Genes assigned to this bin (1):
- THA.LOC104825698

MapMan bin: Protein biosynthesis > organelle machinery > plastidial ribosome > large ribosomal subunit proteome > component psRPL15
Identifier: 17.7.2.1.13
Parent bin: Protein biosynthesis > organelle machinery > plastidial ribosome > large ribosomal subunit proteome
